Organism: Dioscorea dumetorum
Source: MapMan bin assignment (PLAZA 5.0)

Genes assigned to this bin (3):
- DDU132G0011
- DDU556G0119
- DDU132G0008

MapMan bin: Chromatin organisation > nucleosome remodeling > ISWI chromatin remodeling complexes > ISWI-CDD complex > component DDW
Identifier: 12.4.2.4.2
Parent bin: Chromatin organisation > nucleosome remodeling > ISWI chromatin remodeling complexes > ISWI-CDD complex
